Organism: Rattus norvegicus (translated from human by orthology)
Evidence: text mining, prediction, high-throughput screens or automatic expansion of pathway diagrams; not curated as such by hand

Text-mined or predicted regulation:
- Transcription factors without a cited paper, each regulates transcription of [this gene product]: A0A8I5ZMQ8, Tfap2c, Zfp263 [PAZAR, ReMap, DoRothEA confidence B]; A0A8I6AMA1, A6HC66, A6HTZ6, A6I0N3, Ascl1, Bcl11a, Bmal1, Clock, Erg, Fli1, Hsf1, Kdm5b, Max, Mbd3, Nr2f1, Nr4a1, Srebf2, Thap1, Tp63, Znf143 [ReMap, DoRothEA confidence D]; Egr1, Esr1, Fos, Foxa1, Foxp1, Hnf4a, Runx1 [PAZAR, DoRothEA confidence D]; Tcf3 [ARACNe-GTEx, ReMap, DoRothEA confidence C]

Target: Adgrb1
Identifier: A0A8I5Y6L4